Glycerophospholipid metabolism in Ohtaekwangia koreensis DSM 25262
Subsystem of EMBL GEMs Ohtaekwangia koreensis DSM 25262, a genome-scale metabolic model of Ohtaekwangia koreensis DSM 25262. It holds 117 reactions and 18 genes.
The model file names no subsystems; reactions are grouped by the subsystem or pathway that their identifiers have in BiGG, VMH, KEGG or MetaCyc, so a group may be only a fragment of its pathway.

1. Glycerophosphodiester phosphodiesterase (Glycerophosphoglycerol) (GPDDA4), EC 3.1.4.46
   Glycerophosphoglycerol + H2O → Glycerol + Glycerol 3-phosphate + H+  (cytosol)
   Genes: WP_079688423.1 or WP_079688937.1 or WP_079688938.1

2. Glycerol-3-phosphate acyltransferase (C12:0) (G3PAT120), EC 2.3.1.15
   Dodecanoyl-ACP (n-C12:0ACP) + Glycerol 3-phosphate → 1-dodecanoyl-sn-glycerol 3-phosphate + Acyl carrier protein  (cytosol)

3. 1-tetradecanoyl-sn-glycerol 3-phosphate O-acyltransferase (n-C12:0) (AGPAT120), EC 2.3.1.51
   1-dodecanoyl-sn-glycerol 3-phosphate + Dodecanoyl-ACP (n-C12:0ACP) → Acyl carrier protein + 1,2-didodecanoyl-sn-glycerol 3-phosphate  (cytosol)
   Genes: WP_079684854.1 or WP_079690247.1

4. CDP-diacylglycerol synthetase (n-C12:0) (DASYN120), EC 2.7.7.41
   CTP + H+ + 1,2-didodecanoyl-sn-glycerol 3-phosphate → CDP-1,2-didodecanoylglycerol + Diphosphate  (cytosol)
   Genes: WP_079687577.1

5. Phosphatidylglycerol synthase (n-C12:0) (PGSA120), EC 2.7.8.5
   CDP-1,2-didodecanoylglycerol + Glycerol 3-phosphate → CMP + H+ + Phosphatidylglycerophosphate (didodecanoyl, n-C12:0)  (cytosol)

6. Phosphatidylglycerol phosphate phosphatase (n-C14:0) (PGPP120), EC 3.1.3.27
   H2O + Phosphatidylglycerophosphate (didodecanoyl, n-C12:0) → Phosphatidylglycerol (didodecanoyl, n-C12:0) + Phosphate  (cytosol)
   Genes: WP_079684960.1 or WP_079689957.1

7. Phosphatidylserine syntase (n-C12:0) (PSSA120), EC 2.7.8.8
   CDP-1,2-didodecanoylglycerol + L-Serine → CMP + H+ + Phosphatidylserine (didodecanoyl, n-C12:0)  (cytosol)
   Genes: WP_079684708.1

8. Phosphatidylserine decarboxylase (n-C12:0) (PSD120), EC 4.1.1.65
   H+ + Phosphatidylserine (didodecanoyl, n-C12:0) → CO2 + Phosphatidylethanolamine (didodecanoyl, n-C12:0)  (cytosol)
   Genes: WP_079687958.1

9. Phosphatidate phosphatase (n-C12:0) (PAPA120)
   H2O + 1,2-didodecanoyl-sn-glycerol 3-phosphate → 1,2-Diacyl-sn-glycerol (didodecanoyl, n-C12:0) + Phosphate  (cytosol)
   Genes: WP_079684960.1

10. Diacylglycerol kinase (n-C12:0) (DAGK120)
   1,2-Diacyl-sn-glycerol (didodecanoyl, n-C12:0) + ATP → ADP + H+ + 1,2-didodecanoyl-sn-glycerol 3-phosphate  (cytosol)
   Genes: WP_079689686.1

11. Glycerol-3-phosphate acyltransferase (C14:0) (G3PAT140), EC 2.3.1.15
   Glycerol 3-phosphate + Myristoyl-ACP (n-C14:0ACP) → 1-tetradecanoyl-sn-glycerol 3-phosphate + Acyl carrier protein  (cytosol)

12. 1-tetradecanoyl-sn-glycerol 3-phosphate O-acyltransferase (n-C14:0) (AGPAT140), EC 2.3.1.51
   1-tetradecanoyl-sn-glycerol 3-phosphate + Myristoyl-ACP (n-C14:0ACP) → Acyl carrier protein + 1,2-ditetradecanoyl-sn-glycerol 3-phosphate  (cytosol)
   Genes: WP_079684854.1 or WP_079690247.1

13. CDP-diacylglycerol synthetase (n-C14:0) (DASYN140), EC 2.7.7.41
   CTP + H+ + 1,2-ditetradecanoyl-sn-glycerol 3-phosphate → CDP-1,2-ditetradecanoylglycerol + Diphosphate  (cytosol)
   Genes: WP_079687577.1

14. Phosphatidylglycerol synthase (n-C14:0) (PGSA140)
   CDP-1,2-ditetradecanoylglycerol + Glycerol 3-phosphate → CMP + H+ + Phosphatidylglycerophosphate (ditetradecanoyl, n-C14:0)  (cytosol)

15. Phosphatidylglycerol phosphate phosphatase (n-C14:0) (PGPP140)
   H2O + Phosphatidylglycerophosphate (ditetradecanoyl, n-C14:0) → Phosphatidylglycerol (ditetradecanoyl, n-C14:0) + Phosphate  (cytosol)
   Genes: WP_079684960.1 or WP_079689957.1

16. Phosphatidylserine syntase (n-C14:0) (PSSA140)
   CDP-1,2-ditetradecanoylglycerol + L-Serine → CMP + H+ + Phosphatidylserine (ditetradecanoyl, n-C14:0)  (cytosol)
   Genes: WP_079684708.1

17. Phosphatidylserine decarboxylase (n-C14:0) (PSD140)
   H+ + Phosphatidylserine (ditetradecanoyl, n-C14:0) → CO2 + Phosphatidylethanolamine (ditetradecanoyl, n-C14:0)  (cytosol)
   Genes: WP_079687958.1

18. Phosphatidate phosphatase (n-C14:0) (PAPA140)
   H2O + 1,2-ditetradecanoyl-sn-glycerol 3-phosphate → 1,2-Diacyl-sn-glycerol (ditetradecanoyl, n-C14:0) + Phosphate  (cytosol)
   Genes: WP_079684960.1

19. Diacylglycerol kinase (n-C14:0) (DAGK140)
   1,2-Diacyl-sn-glycerol (ditetradecanoyl, n-C14:0) + ATP → ADP + H+ + 1,2-ditetradecanoyl-sn-glycerol 3-phosphate  (cytosol)
   Genes: WP_079689686.1

20. Glycerol-3-phosphate acyltransferase (C14:1) (G3PAT141), EC 2.3.1.15
   Glycerol 3-phosphate + Cis-tetradec-7-enoyl-[acyl-carrier protein] (n-C14:1) → 1-tetradec-7-enoyl-sn-glycerol 3-phosphate + Acyl carrier protein  (cytosol)

21. 1-tetradec-7-enoyl-sn-glycerol 3-phosphate O-acyltransferase (n-C14:1) (AGPAT141), EC 2.3.1.51
   1-tetradec-7-enoyl-sn-glycerol 3-phosphate + Cis-tetradec-7-enoyl-[acyl-carrier protein] (n-C14:1) → Acyl carrier protein + 1,2-ditetradec-7-enoyl-sn-glycerol 3-phosphate  (cytosol)
   Genes: WP_079684854.1

22. CDP-diacylglycerol synthetase (n-C14:1) (DASYN141), EC 2.7.7.41
   CTP + H+ + 1,2-ditetradec-7-enoyl-sn-glycerol 3-phosphate → CDP-1,2-ditetradec-7-enoylglycerol + Diphosphate  (cytosol)

23. Phosphatidylglycerol synthase (n-C14:1) (PGSA141)
   CDP-1,2-ditetradec-7-enoylglycerol + Glycerol 3-phosphate → CMP + H+ + Phosphatidylglycerophosphate (ditetradec-7-enoyl, n-C14:1)  (cytosol)

24. Phosphatidylglycerol phosphate phosphatase (n-C14:1) (PGPP141)
   H2O + Phosphatidylglycerophosphate (ditetradec-7-enoyl, n-C14:1) → Phosphatidylglycerol (ditetradec-7-enoyl, n-C14:1) + Phosphate  (cytosol)
   Genes: WP_079684960.1 or WP_079689957.1

25. Phosphatidylserine syntase (n-C14:1) (PSSA141)
   CDP-1,2-ditetradec-7-enoylglycerol + L-Serine → CMP + H+ + Phosphatidylserine (ditetradec-7-enoyl, n-C14:1)  (cytosol)
   Genes: WP_079684708.1

26. Phosphatidylserine decarboxylase (n-C14:1) (PSD141)
   H+ + Phosphatidylserine (ditetradec-7-enoyl, n-C14:1) → CO2 + Phosphatidylethanolamine (ditetradec-7-enoyl, n-C14:1)  (cytosol)
   Genes: WP_079687958.1

27. Phosphatidate phosphatase (n-C14:1) (PAPA141)
   H2O + 1,2-ditetradec-7-enoyl-sn-glycerol 3-phosphate → 1,2-Diacyl-sn-glycerol (ditetradec-7-enoyl, n-C14:1) + Phosphate  (cytosol)
   Genes: WP_079684960.1

28. Diacylglycerol kinase (n-C14:1) (DAGK141)
   1,2-Diacyl-sn-glycerol (ditetradec-7-enoyl, n-C14:1) + ATP → ADP + H+ + 1,2-ditetradec-7-enoyl-sn-glycerol 3-phosphate  (cytosol)
   Genes: WP_079689686.1

29. Glycerol-3-phosphate acyltransferase (C16:0) (G3PAT160), EC 2.3.1.15
   Glycerol 3-phosphate + Palmitoyl-ACP (n-C16:0ACP) → 1-hexadecanoyl-sn-glycerol 3-phosphate + Acyl carrier protein  (cytosol)

30. 1-hexadecanoyl-sn-glycerol 3-phosphate O-acyltransferase (n-C16:0) (AGPAT160), EC 2.3.1.51
   1-hexadecanoyl-sn-glycerol 3-phosphate + Palmitoyl-ACP (n-C16:0ACP) → Acyl carrier protein + 1,2-dihexadecanoyl-sn-glycerol 3-phosphate  (cytosol)
   Genes: WP_079684854.1 or WP_079690247.1

31. CDP-diacylglycerol synthetase (n-C16:0) (DASYN160), EC 2.7.7.41
   CTP + H+ + 1,2-dihexadecanoyl-sn-glycerol 3-phosphate → CDP-1,2-dihexadecanoylglycerol + Diphosphate  (cytosol)
   Genes: WP_079687577.1

32. CDPPT160
   CDP-1,2-dihexadecanoylglycerol + Myo-Inositol → CMP + H+ + Phosphatidyl 1D myo inositol  (cytosol)
   Genes: WP_079690041.1

33. Phosphatidylglycerol synthase (n-C16:0) (PGSA160), EC 2.7.8.5
   CDP-1,2-dihexadecanoylglycerol + Glycerol 3-phosphate → CMP + H+ + Phosphatidylglycerophosphate (dihexadecanoyl, n-C16:0)  (cytosol)

34. Phosphatidylglycerol phosphate phosphatase (n-C16:0) (PGPP160), EC 3.1.3.27
   H2O + Phosphatidylglycerophosphate (dihexadecanoyl, n-C16:0) → Phosphatidylglycerol (dihexadecanoyl, n-C16:0) + Phosphate  (cytosol)
   Genes: WP_079684960.1 or WP_079689957.1

35. Phosphatidylserine syntase (n-C16:0) (PSSA160), EC 2.7.8.8
   CDP-1,2-dihexadecanoylglycerol + L-Serine → CMP + H+ + Phosphatidylserine (dihexadecanoyl, n-C16:0)  (cytosol)
   Genes: WP_079684708.1

36. Phosphatidylserine decarboxylase (n-C16:0) (PSD160), EC 4.1.1.65
   H+ + Phosphatidylserine (dihexadecanoyl, n-C16:0) → CO2 + Phosphatidylethanolamine (dihexadecanoyl, n-C16:0)  (cytosol)
   Genes: WP_079687958.1

37. Phosphatidate phosphatase (n-C16:0) (PAPA160), EC 3.1.3.4
   H2O + 1,2-dihexadecanoyl-sn-glycerol 3-phosphate → 1,2-Diacyl-sn-glycerol (dihexadecanoyl, n-C16:0) + Phosphate  (cytosol)
   Genes: WP_079684960.1 or WP_079686985.1

38. Diacylglycerol kinase (n-C16:0) (DAGK160), EC 2.7.1.107
   1,2-Diacyl-sn-glycerol (dihexadecanoyl, n-C16:0) + ATP → ADP + H+ + 1,2-dihexadecanoyl-sn-glycerol 3-phosphate  (cytosol)
   Genes: WP_079689686.1

39. Glycerol-3-phosphate acyltransferase (C16:1) (G3PAT161), EC 2.3.1.15
   Glycerol 3-phosphate + Cis-hexadec-9-enoyl-[acyl-carrier protein] (n-C16:1) → 1-hexadec-9-enoyl-sn-glycerol 3-phosphate + Acyl carrier protein  (cytosol)

40. 1-hexadec-7-enoyl-sn-glycerol 3-phosphate O-acyltransferase (n-C16:1) (AGPAT161), EC 2.3.1.51
   1-hexadec-9-enoyl-sn-glycerol 3-phosphate + Cis-hexadec-9-enoyl-[acyl-carrier protein] (n-C16:1) → Acyl carrier protein + 1,2-dihexadec-9-enoyl-sn-glycerol 3-phosphate  (cytosol)
   Genes: WP_079684854.1 or WP_079690247.1

41. CDP-diacylglycerol synthetase (n-C16:1) (DASYN161), EC 2.7.7.41
   CTP + H+ + 1,2-dihexadec-9-enoyl-sn-glycerol 3-phosphate → CDP-1,2-dihexadec-9-enoylglycerol + Diphosphate  (cytosol)
   Genes: WP_079687577.1

42. Phosphatidylglycerol synthase (n-C16:1) (PGSA161), EC 2.7.8.5
   CDP-1,2-dihexadec-9-enoylglycerol + Glycerol 3-phosphate → CMP + H+ + Phosphatidylglycerophosphate (dihexadec-9-enoyl, n-C16:1)  (cytosol)

43. Phosphatidylglycerol phosphate phosphatase (n-C16:1) (PGPP161), EC 3.1.3.27
   H2O + Phosphatidylglycerophosphate (dihexadec-9-enoyl, n-C16:1) → Phosphatidylglycerol (dihexadec-9-enoyl, n-C16:1) + Phosphate  (cytosol)
   Genes: WP_079684960.1 or WP_079689957.1

44. Phosphatidylserine syntase (n-C16:1) (PSSA161), EC 2.7.8.8
   CDP-1,2-dihexadec-9-enoylglycerol + L-Serine → CMP + H+ + Phosphatidylserine (dihexadec-9-enoyl, n-C16:1)  (cytosol)
   Genes: WP_079684708.1

45. Phosphatidylserine decarboxylase (n-C16:1) (PSD161), EC 4.1.1.65
   H+ + Phosphatidylserine (dihexadec-9-enoyl, n-C16:1) → CO2 + Phosphatidylethanolamine (dihexadec-9enoyl, n-C16:1)  (cytosol)
   Genes: WP_079687958.1

46. Phosphatidate phosphatase (n-C16:1) (PAPA161)
   H2O + 1,2-dihexadec-9-enoyl-sn-glycerol 3-phosphate → 1,2-Diacyl-sn-glycerol (dihexadec-9-enoyl, n-C16:1) + Phosphate  (cytosol)
   Genes: WP_079684960.1

47. Diacylglycerol kinase (n-C16:1) (DAGK161)
   1,2-Diacyl-sn-glycerol (dihexadec-9-enoyl, n-C16:1) + ATP → ADP + H+ + 1,2-dihexadec-9-enoyl-sn-glycerol 3-phosphate  (cytosol)
   Genes: WP_079689686.1

48. Glycerol-3-phosphate acyltransferase (C18:0) (G3PAT180), EC 2.3.1.15
   Glycerol 3-phosphate + Octadecanoyl-ACP (n-C18:0ACP) → 1-octadecanoyl-sn-glycerol 3-phosphate + Acyl carrier protein  (cytosol)

49. 1-octadecanoyl-sn-glycerol 3-phosphate O-acyltransferase (n-C18:0) (AGPAT180), EC 2.3.1.51
   1-octadecanoyl-sn-glycerol 3-phosphate + Octadecanoyl-ACP (n-C18:0ACP) → Acyl carrier protein + 1,2-dioctadecanoyl-sn-glycerol 3-phosphate  (cytosol)
   Genes: WP_079684854.1 or WP_079690247.1

50. CDP-diacylglycerol synthetase (n-C18:0) (DASYN180), EC 2.7.7.41
   CTP + H+ + 1,2-dioctadecanoyl-sn-glycerol 3-phosphate → CDP-1,2-dioctadecanoylglycerol + Diphosphate  (cytosol)
   Genes: WP_079687577.1

51. Phosphatidylglycerol synthase (n-C18:0) (PGSA180), EC 2.7.8.5
   CDP-1,2-dioctadecanoylglycerol + Glycerol 3-phosphate → CMP + H+ + Phosphatidylglycerophosphate (dioctadecanoyl, n-C18:0)  (cytosol)

52. Phosphatidylglycerol phosphate phosphatase (n-C18:0) (PGPP180), EC 3.1.3.27
   H2O + Phosphatidylglycerophosphate (dioctadecanoyl, n-C18:0) → Phosphatidylglycerol (dioctadecanoyl, n-C18:0) + Phosphate  (cytosol)
   Genes: WP_079684960.1 or WP_079689957.1

53. Phosphatidylserine syntase (n-C18:0) (PSSA180), EC 2.7.8.8
   CDP-1,2-dioctadecanoylglycerol + L-Serine → CMP + H+ + Phosphatidylserine (dioctadecanoyl, n-C18:0)  (cytosol)
   Genes: WP_079684708.1

54. Phosphatidylserine decarboxylase (n-C18:0) (PSD180), EC 4.1.1.65
   H+ + Phosphatidylserine (dioctadecanoyl, n-C18:0) → CO2 + Phosphatidylethanolamine (dioctadecanoyl, n-C18:0)  (cytosol)
   Genes: WP_079687958.1

55. Phosphatidate phosphatase (n-C18:0) (PAPA180)
   H2O + 1,2-dioctadecanoyl-sn-glycerol 3-phosphate → 1,2-Diacyl-sn-glycerol (dioctadecanoyl, n-C18:0) + Phosphate  (cytosol)
   Genes: WP_079684960.1

56. Diacylglycerol kinase (n-C18:0) (DAGK180)
   1,2-Diacyl-sn-glycerol (dioctadecanoyl, n-C18:0) + ATP → ADP + H+ + 1,2-dioctadecanoyl-sn-glycerol 3-phosphate  (cytosol)
   Genes: WP_079689686.1

57. Glycerol-3-phosphate acyltransferase (C18:1) (G3PAT181), EC 2.3.1.15
   Glycerol 3-phosphate + Cis-octadec-11-enoyl-[acyl-carrier protein] (n-C18:1) → 1-octadec-11-enoyl-sn-glycerol 3-phosphate + Acyl carrier protein  (cytosol)

58. 1-octadec-7-enoyl-sn-glycerol 3-phosphate O-acyltransferase (n-C18:1) (AGPAT181), EC 2.3.1.51
   1-octadec-11-enoyl-sn-glycerol 3-phosphate + Cis-octadec-11-enoyl-[acyl-carrier protein] (n-C18:1) → Acyl carrier protein + 1,2-dioctadec-11-enoyl-sn-glycerol 3-phosphate  (cytosol)
   Genes: WP_079684854.1 or WP_079690247.1

59. CDP-diacylglycerol synthetase (n-C18:1) (DASYN181), EC 2.7.7.41
   CTP + H+ + 1,2-dioctadec-11-enoyl-sn-glycerol 3-phosphate → CDP-1,2-dioctadec-11-enoylglycerol + Diphosphate  (cytosol)
   Genes: WP_079687577.1

60. Phosphatidylglycerol synthase (n-C18:1) (PGSA181), EC 2.7.8.5
   CDP-1,2-dioctadec-11-enoylglycerol + Glycerol 3-phosphate → CMP + H+ + Phosphatidylglycerophosphate (dioctadec-11-enoyl, n-C18:1)  (cytosol)

61. Phosphatidylglycerol phosphate phosphatase (n-C18:1) (PGPP181), EC 3.1.3.27
   H2O + Phosphatidylglycerophosphate (dioctadec-11-enoyl, n-C18:1) → Phosphatidylglycerol (dioctadec-11-enoyl, n-C18:1) + Phosphate  (cytosol)
   Genes: WP_079684960.1 or WP_079689957.1

62. Phosphatidylserine syntase (n-C18:1) (PSSA181), EC 2.7.8.8
   CDP-1,2-dioctadec-11-enoylglycerol + L-Serine → CMP + H+ + Phosphatidylserine (dioctadec-11-enoyl, n-C18:1)  (cytosol)
   Genes: WP_079684708.1

63. Phosphatidylserine decarboxylase (n-C18:1) (PSD181), EC 4.1.1.65
   H+ + Phosphatidylserine (dioctadec-11-enoyl, n-C18:1) → CO2 + Phosphatidylethanolamine (dioctadec-11-enoyl, n-C18:1)  (cytosol)
   Genes: WP_079687958.1

64. Phosphatidate phosphatase (n-C18:1) (PAPA181)
   H2O + 1,2-dioctadec-11-enoyl-sn-glycerol 3-phosphate → 1,2-Diacyl-sn-glycerol (dioctadec-11-enoyl, n-C18:1) + Phosphate  (cytosol)
   Genes: WP_079684960.1

65. Diacylglycerol kinase (n-C18:1) (DAGK181)
   1,2-Diacyl-sn-glycerol (dioctadec-11-enoyl, n-C18:1) + ATP → ADP + H+ + 1,2-dioctadec-11-enoyl-sn-glycerol 3-phosphate  (cytosol)
   Genes: WP_079689686.1

66. Glycerol-3-phosphate dehydrogenase (NAD) (G3PD1), EC 1.1.1.94
   Glycerol 3-phosphate + NAD+ ⇌ Dihydroxyacetone phosphate + H+ + NADH  (cytosol)
   Genes: WP_079686159.1 or WP_079688838.1 or WP_079689212.1

67. Lysophospholipase L2 (2-acylglycerophosphoethanolamine, n-C16:0) (LPLIPAL2E160), EC 3.1.1.5
   2-Acyl-sn-glycero-3-phosphoethanolamine (n-C16:0) + H2O → Sn-Glycero-3-phosphoethanolamine + H+ + Hexadecanoate (n-C16:0)  (cytosol)
   Genes: WP_079688817.1

68. Glycerophosphodiester phosphodiesterase (Glycerophosphoethanolamine) (GPDDA2), EC 3.1.4.46
   Sn-Glycero-3-phosphoethanolamine + H2O → Ethanolamine + Glycerol 3-phosphate + H+  (cytosol)
   Genes: WP_079688423.1 or WP_079688937.1 or WP_079688938.1

69. Lysophospholipase L2 (2-acylglycerophosphoethanolamine, n-C18:0) (LPLIPAL2E180), EC 3.1.1.5
   2-Acyl-sn-glycero-3-phosphoethanolamine (n-C18:0) + H2O → Sn-Glycero-3-phosphoethanolamine + H+ + Octadecanoate (n-C18:0)  (cytosol)
   Genes: WP_079688817.1

70. Phosphatidate phosphatase (periplasmic, n-C16:0) (PAPA160pp), EC 3.1.3.4
   H2O + 1,2-dihexadecanoyl-sn-glycerol 3-phosphate → 1,2-Diacyl-sn-glycerol (dihexadecanoyl, n-C16:0) + Phosphate  (periplasm)
   Genes: WP_079684960.1

71. Phosphatidate phosphatase (periplasmic, n-C16:1) (PAPA161pp)
   H2O + 1,2-dihexadec-9-enoyl-sn-glycerol 3-phosphate → 1,2-Diacyl-sn-glycerol (dihexadec-9-enoyl, n-C16:1) + Phosphate  (periplasm)
   Genes: WP_079684960.1

72. Phosphatidate phosphatase (periplasmic, n-C18:0) (PAPA180pp)
   H2O + 1,2-dioctadecanoyl-sn-glycerol 3-phosphate → 1,2-Diacyl-sn-glycerol (dioctadecanoyl, n-C18:0) + Phosphate  (periplasm)
   Genes: WP_079684960.1

73. Phosphatidylglycerol phosphate phosphatase (periplasm, n-C14:0) (PGPP120pp), EC 3.1.3.27
   H2O + Phosphatidylglycerophosphate (didodecanoyl, n-C12:0) → Phosphatidylglycerol (didodecanoyl, n-C12:0) + Phosphate  (periplasm)
   Genes: WP_079684960.1 or WP_079689957.1

74. Phospholipase A2 (phosphatidylglycerol, n-C12:0) (periplasm) (PLIPA2G120pp)
   H2O + Phosphatidylglycerol (didodecanoyl, n-C12:0) → 1-Acyl-sn-glycero-3-phosphoglycerol (n-C12:0) + Dodecanoate (n-C12:0) + H+  (periplasm)

75. Lysophospholipase L1 (2-acylglycerophosphoglycerol, n-C12:0) (periplasm) (LPLIPAL1G120pp)
   1-Acyl-sn-glycero-3-phosphoglycerol (n-C12:0) + H2O → Dodecanoate (n-C12:0) + Glycerophosphoglycerol + H+  (periplasm)
   Genes: WP_079686063.1

76. Phosphatidylglycerol phosphate phosphatase (periplasm, n-C14:0) (PGPP140pp)
   H2O + Phosphatidylglycerophosphate (ditetradecanoyl, n-C14:0) → Phosphatidylglycerol (ditetradecanoyl, n-C14:0) + Phosphate  (periplasm)
   Genes: WP_079684960.1 or WP_079689957.1

77. Phospholipase A2 (phosphatidylglycerol, n-C14:0) (periplasm) (PLIPA2G140pp)
   H2O + Phosphatidylglycerol (ditetradecanoyl, n-C14:0) → 1-Acyl-sn-glycero-3-phosphoglycerol (n-C14:0) + H+ + Tetradecanoate (n-C14:0)  (periplasm)

78. Lysophospholipase L1 (2-acylglycerophosphoglycerol, n-C14:0) (periplasm) (LPLIPAL1G140pp)
   1-Acyl-sn-glycero-3-phosphoglycerol (n-C14:0) + H2O → Glycerophosphoglycerol + H+ + Tetradecanoate (n-C14:0)  (periplasm)
   Genes: WP_079686063.1

79. Phosphatidylglycerol phosphate phosphatase (periplasm, n-C14:1) (PGPP141pp)
   H2O + Phosphatidylglycerophosphate (ditetradec-7-enoyl, n-C14:1) → Phosphatidylglycerol (ditetradec-7-enoyl, n-C14:1) + Phosphate  (periplasm)
   Genes: WP_079684960.1 or WP_079689957.1

80. Phospholipase A2 (phosphatidylglycerol, n-C14:1) (periplasm) (PLIPA2G141pp)
   H2O + Phosphatidylglycerol (ditetradec-7-enoyl, n-C14:1) → 1-Acyl-sn-glycero-3-phosphoglycerol (n-C14:1) + H+ + Tetradecenoate (n-C14:1)  (periplasm)

81. Lysophospholipase L1 (2-acylglycerophosphoglycerol, n-C14:1) (periplasm) (LPLIPAL1G141pp)
   1-Acyl-sn-glycero-3-phosphoglycerol (n-C14:1) + H2O → Glycerophosphoglycerol + H+ + Tetradecenoate (n-C14:1)  (periplasm)
   Genes: WP_079686063.1

82. Phosphatidylglycerol phosphate phosphatase (periplasm, n-C16:0) (PGPP160pp), EC 3.1.3.27
   H2O + Phosphatidylglycerophosphate (dihexadecanoyl, n-C16:0) → Phosphatidylglycerol (dihexadecanoyl, n-C16:0) + Phosphate  (periplasm)
   Genes: WP_079684960.1 or WP_079689957.1

83. Phospholipase A2 (phosphatidylglycerol, n-C16:0) (periplasm) (PLIPA2G160pp)
   H2O + Phosphatidylglycerol (dihexadecanoyl, n-C16:0) → 1-Acyl-sn-glycero-3-phosphoglycerol (n-C16:0) + H+ + Hexadecanoate (n-C16:0)  (periplasm)

84. Lysophospholipase L1 (2-acylglycerophosphoglycerol, n-C16:0) (periplasm) (LPLIPAL1G160pp)
   1-Acyl-sn-glycero-3-phosphoglycerol (n-C16:0) + H2O → Glycerophosphoglycerol + H+ + Hexadecanoate (n-C16:0)  (periplasm)
   Genes: WP_079686063.1

85. Phosphatidylglycerol phosphate phosphatase (periplasm, n-C16:1) (PGPP161pp), EC 3.1.3.27
   H2O + Phosphatidylglycerophosphate (dihexadec-9-enoyl, n-C16:1) → Phosphatidylglycerol (dihexadec-9-enoyl, n-C16:1) + Phosphate  (periplasm)
   Genes: WP_079684960.1 or WP_079689957.1

86. Phospholipase A2 (phosphatidylglycerol, n-C16:1) (periplasm) (PLIPA2G161pp)
   H2O + Phosphatidylglycerol (dihexadec-9-enoyl, n-C16:1) → 1-Acyl-sn-glycero-3-phosphoglycerol (n-C16:1) + H+ + Hexadecenoate (n-C16:1)  (periplasm)

87. Lysophospholipase L1 (2-acylglycerophosphoglycerol, n-C16:1) (periplasm) (LPLIPAL1G161pp)
   1-Acyl-sn-glycero-3-phosphoglycerol (n-C16:1) + H2O → Glycerophosphoglycerol + H+ + Hexadecenoate (n-C16:1)  (periplasm)
   Genes: WP_079686063.1

88. Phosphatidylglycerol phosphate phosphatase (periplasm, n-C18:0) (PGPP180pp), EC 3.1.3.27
   H2O + Phosphatidylglycerophosphate (dioctadecanoyl, n-C18:0) → Phosphatidylglycerol (dioctadecanoyl, n-C18:0) + Phosphate  (periplasm)
   Genes: WP_079684960.1 or WP_079689957.1

89. Phospholipase A2 (phosphatidylglycerol, n-C18:0) (periplasm) (PLIPA2G180pp)
   H2O + Phosphatidylglycerol (dioctadecanoyl, n-C18:0) → 1-Acyl-sn-glycero-3-phosphoglycerol (n-C18:0) + H+ + Octadecanoate (n-C18:0)  (periplasm)

90. Lysophospholipase L1 (2-acylglycerophosphoglycerol, n-C18:0) (periplasm) (LPLIPAL1G180pp)
   1-Acyl-sn-glycero-3-phosphoglycerol (n-C18:0) + H2O → Glycerophosphoglycerol + H+ + Octadecanoate (n-C18:0)  (periplasm)
   Genes: WP_079686063.1

91. Phosphatidylglycerol phosphate phosphatase (periplasm, n-C18:1) (PGPP181pp), EC 3.1.3.27
   H2O + Phosphatidylglycerophosphate (dioctadec-11-enoyl, n-C18:1) → Phosphatidylglycerol (dioctadec-11-enoyl, n-C18:1) + Phosphate  (periplasm)
   Genes: WP_079684960.1 or WP_079689957.1

92. Phospholipase A2 (phosphatidylglycerol, n-C18:1) (periplasm) (PLIPA2G181pp)
   H2O + Phosphatidylglycerol (dioctadec-11-enoyl, n-C18:1) → 1-Acyl-sn-glycero-3-phosphoglycerol (n-C18:1) + H+ + Octadecenoate (n-C18:1)  (periplasm)

93. Lysophospholipase L1 (2-acylglycerophosphoglycerol, n-C18:1) (periplasm) (LPLIPAL1G181pp)
   1-Acyl-sn-glycero-3-phosphoglycerol (n-C18:1) + H2O → Glycerophosphoglycerol + H+ + Octadecenoate (n-C18:1)  (periplasm)
   Genes: WP_079686063.1

94. Phospholipase A2 (phosphatidate, n-C12:0) (periplasm) (PLIPA2A120pp), EC 3.1.1.4
   H2O + 1,2-didodecanoyl-sn-glycerol 3-phosphate → 1-dodecanoyl-sn-glycerol 3-phosphate + Dodecanoate (n-C12:0) + H+  (periplasm)

95. Lysophospholipase L1 (2-acylglycerophosphotidate, n-C12:0) (periplasm) (LPLIPAL1A120pp), EC 3.1.1.5
   1-dodecanoyl-sn-glycerol 3-phosphate + H2O → Dodecanoate (n-C12:0) + Glycerol 3-phosphate + H+  (periplasm)
   Genes: WP_079686063.1

96. Phospholipase A2 (phosphatidate, n-C14:0) (periplasm) (PLIPA2A140pp), EC 3.1.1.4
   H2O + 1,2-ditetradecanoyl-sn-glycerol 3-phosphate → 1-tetradecanoyl-sn-glycerol 3-phosphate + H+ + Tetradecanoate (n-C14:0)  (periplasm)

97. Lysophospholipase L1 (2-acylglycerophosphotidate, n-C14:0) (periplasm) (LPLIPAL1A140pp), EC 3.1.1.5
   1-tetradecanoyl-sn-glycerol 3-phosphate + H2O → Glycerol 3-phosphate + H+ + Tetradecanoate (n-C14:0)  (periplasm)
   Genes: WP_079686063.1

98. Phospholipase A2 (phosphatidate, n-C14:1) (periplasm) (PLIPA2A141pp), EC 3.1.1.4
   H2O + 1,2-ditetradec-7-enoyl-sn-glycerol 3-phosphate → 1-tetradec-7-enoyl-sn-glycerol 3-phosphate + H+ + Tetradecenoate (n-C14:1)  (periplasm)

99. Lysophospholipase L1 (2-acylglycerophosphotidate, n-C14:1) (periplasm) (LPLIPAL1A141pp), EC 3.1.1.5
   1-tetradec-7-enoyl-sn-glycerol 3-phosphate + H2O → Glycerol 3-phosphate + H+ + Tetradecenoate (n-C14:1)  (periplasm)
   Genes: WP_079686063.1

100. Phospholipase A2 (phosphatidate, n-C16:0) (periplasm) (PLIPA2A160pp), EC 3.1.1.4
   H2O + 1,2-dihexadecanoyl-sn-glycerol 3-phosphate → 1-hexadecanoyl-sn-glycerol 3-phosphate + H+ + Hexadecanoate (n-C16:0)  (periplasm)

101. Lysophospholipase L1 (2-acylglycerophosphotidate, n-C16:0) (periplasm) (LPLIPAL1A160pp), EC 3.1.1.5
   1-hexadecanoyl-sn-glycerol 3-phosphate + H2O → Glycerol 3-phosphate + H+ + Hexadecanoate (n-C16:0)  (periplasm)
   Genes: WP_079686063.1

102. Phospholipase A2 (phosphatidate, n-C18:1) (periplasm) (PLIPA2A181pp)
   H2O + 1,2-dioctadec-11-enoyl-sn-glycerol 3-phosphate → 1-octadec-11-enoyl-sn-glycerol 3-phosphate + H+ + Octadecenoate (n-C18:1)  (periplasm)

103. Lysophospholipase L1 (2-acylglycerophosphotidate, n-C18:1) (periplasm) (LPLIPAL1A181pp)
   1-octadec-11-enoyl-sn-glycerol 3-phosphate + H2O → Glycerol 3-phosphate + H+ + Octadecenoate (n-C18:1)  (periplasm)
   Genes: WP_079686063.1

104. Phospholipase A2 (phosphatidylethanolamine, n-C12:0) (periplasm) (PLIPA2E120pp)
   H2O + Phosphatidylethanolamine (didodecanoyl, n-C12:0) → 1-Acyl-sn-glycero-3-phosphoethanolamine (n-C12:0) + Dodecanoate (n-C12:0) + H+  (periplasm)

105. Lysophospholipase L1 (2-acylglycerophosphoethanolamine, n-C12:0) (periplasm) (LPLIPAL1E120pp)
   1-Acyl-sn-glycero-3-phosphoethanolamine (n-C12:0) + H2O → Dodecanoate (n-C12:0) + Sn-Glycero-3-phosphoethanolamine + H+  (periplasm)
   Genes: WP_079686063.1

106. Phospholipase A2 (phosphatidylethanolamine, n-C14:0) (periplasm) (PLIPA2E140pp)
   H2O + Phosphatidylethanolamine (ditetradecanoyl, n-C14:0) → 1-Acyl-sn-glycero-3-phosphoethanolamine (n-C14:0) + H+ + Tetradecanoate (n-C14:0)  (periplasm)

107. Lysophospholipase L1 (2-acylglycerophosphoethanolamine, n-C14:0) (periplasm) (LPLIPAL1E140pp)
   1-Acyl-sn-glycero-3-phosphoethanolamine (n-C14:0) + H2O → Sn-Glycero-3-phosphoethanolamine + H+ + Tetradecanoate (n-C14:0)  (periplasm)
   Genes: WP_079686063.1

108. Phospholipase A2 (phosphatidylethanolamine, n-C14:1) (periplasm) (PLIPA2E141pp)
   H2O + Phosphatidylethanolamine (ditetradec-7-enoyl, n-C14:1) → 1-Acyl-sn-glycero-3-phosphoethanolamine (n-C14:1) + H+ + Tetradecenoate (n-C14:1)  (periplasm)

109. Lysophospholipase L1 (2-acylglycerophosphoethanolamine, n-C14:1) (periplasm) (LPLIPAL1E141pp)
   1-Acyl-sn-glycero-3-phosphoethanolamine (n-C14:1) + H2O → Sn-Glycero-3-phosphoethanolamine + H+ + Tetradecenoate (n-C14:1)  (periplasm)
   Genes: WP_079686063.1

110. Phospholipase A2 (phosphatidylethanolamine, n-C16:0) (periplasm) (PLIPA2E160pp)
   H2O + Phosphatidylethanolamine (dihexadecanoyl, n-C16:0) → 1-Acyl-sn-glycero-3-phosphoethanolamine (n-C16:0) + H+ + Hexadecanoate (n-C16:0)  (periplasm)

111. Lysophospholipase L1 (2-acylglycerophosphoethanolamine, n-C16:0) (periplasm) (LPLIPAL1E160pp)
   1-Acyl-sn-glycero-3-phosphoethanolamine (n-C16:0) + H2O → Sn-Glycero-3-phosphoethanolamine + H+ + Hexadecanoate (n-C16:0)  (periplasm)
   Genes: WP_079686063.1

112. Phospholipase A2 (phosphatidylethanolamine, n-C16:1) (periplasm) (PLIPA2E161pp)
   H2O + Phosphatidylethanolamine (dihexadec-9enoyl, n-C16:1) → 1-Acyl-sn-glycero-3-phosphoethanolamine (n-C16:1) + H+ + Hexadecenoate (n-C16:1)  (periplasm)

113. Lysophospholipase L1 (2-acylglycerophosphoethanolamine, n-C16:1) (periplasm) (LPLIPAL1E161pp)
   1-Acyl-sn-glycero-3-phosphoethanolamine (n-C16:1) + H2O → Sn-Glycero-3-phosphoethanolamine + H+ + Hexadecenoate (n-C16:1)  (periplasm)
   Genes: WP_079686063.1

114. Phospholipase A2 (phosphatidylethanolamine, n-C18:0) (periplasm) (PLIPA2E180pp)
   H2O + Phosphatidylethanolamine (dioctadecanoyl, n-C18:0) → 1-Acyl-sn-glycero-3-phosphoethanolamine (n-C18:0) + H+ + Octadecanoate (n-C18:0)  (periplasm)

115. Lysophospholipase L1 (2-acylglycerophosphoethanolamine, n-C18:0) (periplasm) (LPLIPAL1E180pp)
   1-Acyl-sn-glycero-3-phosphoethanolamine (n-C18:0) + H2O → Sn-Glycero-3-phosphoethanolamine + H+ + Octadecanoate (n-C18:0)  (periplasm)
   Genes: WP_079686063.1

116. Phospholipase A2 (phosphatidylethanolamine, n-C18:1) (periplasm) (PLIPA2E181pp)
   H2O + Phosphatidylethanolamine (dioctadec-11-enoyl, n-C18:1) → 1-Acyl-sn-glycero-3-phosphoethanolamine (n-C18:1) + H+ + Octadecenoate (n-C18:1)  (periplasm)

117. Lysophospholipase L1 (2-acylglycerophosphoethanolamine, n-C18:1) (periplasm) (LPLIPAL1E181pp)
   1-Acyl-sn-glycero-3-phosphoethanolamine (n-C18:1) + H2O → Sn-Glycero-3-phosphoethanolamine + H+ + Octadecenoate (n-C18:1)  (periplasm)
   Genes: WP_079686063.1

Genes: WP_079684854.1, WP_079690247.1, WP_079690041.1, WP_079689686.1, WP_079687577.1, WP_079686159.1, WP_079688838.1, WP_079689212.1, WP_079688423.1, WP_079688937.1, WP_079688938.1, WP_079686063.1, WP_079688817.1, WP_079684960.1, WP_079686985.1, WP_079689957.1, WP_079687958.1, WP_079684708.1